A KEGG organism pathway
Organism: Candidatus Nitrosotenuis chungbukensis (Prokaryotes > Archaea > Nitrososphaerota > Nitrosotenuis)
Genes are placed on KEGG's reference pathway by orthology. The organism may not use every step.

Reactions
  L-Glutamate => L-Glutamine. ATP + L-Glutamate + Ammonia <=> ADP + Orthophosphate + L-Glutamine (R00253, EC 6.3.1.2). Catalysed by glutamine synthetase: glnA (QVH35_03250), glnA (QVH35_08275).
  L-Alanine <=> Pyruvate. L-Alanine + 2-Oxoglutarate <=> Pyruvate + L-Glutamate (R00258, EC 2.6.1.2). Catalysed by alanine-synthesizing transaminase: QVH35_02120.
  L-Aspartate <=> L-Asparagine. ATP + L-Aspartate + L-Glutamine + H2O <=> AMP + Diphosphate + L-Asparagine + L-Glutamate (R00578, EC 6.3.5.4). Catalysed by asparagine synthase (glutamine-hydrolysing): QVH35_00775, QVH35_09625.
  L-Aspartate => N6-(1,2-Dicarboxyethyl)-AMP. GTP + IMP + L-Aspartate <=> GDP + Orthophosphate + N6-(1,2-Dicarboxyethyl)-AMP (R01135, EC 6.3.4.4). Catalysed by adenylosuccinate synthase: QVH35_00570.
  N6-(1,2-Dicarboxyethyl)-AMP => Fumarate. N6-(1,2-Dicarboxyethyl)-AMP <=> Fumarate + AMP (R01083, EC 4.3.2.2). Catalysed by adenylosuccinate lyase: purB (QVH35_00770).
  L-Aspartate => N-Carbamoyl-L-aspartate. Carbamoyl phosphate + L-Aspartate <=> Orthophosphate + N-Carbamoyl-L-aspartate (R01397, EC 2.1.3.2). Catalysed by aspartate carbamoyltransferase regulatory subunit: pyrI (QVH35_04040).
  L-Aspartate => N-(L-Arginino)succinate. ATP + L-Citrulline + L-Aspartate <=> AMP + Diphosphate + N-(L-Arginino)succinate (R01954, EC 6.3.4.5). Catalysed by argininosuccinate synthase: QVH35_07225.

Compounds on the reference map, across all species
Ammonia; Pyruvate; L-Glutamate; 2-Oxoglutarate; Oxaloacetate; L-Alanine; Succinate; L-Aspartate; L-Glutamine; Fumarate; L-Asparagine; Citrate; Carbamoyl phosphate; Succinate semialdehyde; 4-Aminobutanoate; D-Glucosamine 6-phosphate; D-Aspartate; N-Carbamoyl-L-aspartate; 2-Oxoglutaramate; N-Acetyl-L-aspartate; 2-Oxosuccinamate; 5-Phosphoribosylamine; N-(L-Arginino)succinate; N6-(1,2-Dicarboxyethyl)-AMP; (S)-1-Pyrroline-5-carboxylate; N-Acetylaspartylglutamate; beta-Citryl-L-glutamate; N-Acetylaspartylglutamylglutamate

Name of this pathway: Alanine, aspartate and glutamate metabolism - Candidatus Nitrosotenuis chungbukensis
KEGG pathway nck00250
Class: Metabolism > Amino acid metabolism

Related pathways
  Glycolysis / Gluconeogenesis; Citrate cycle (TCA cycle); Arginine biosynthesis; Purine metabolism; Pyrimidine metabolism; Glycine, serine and threonine metabolism; Monobactam biosynthesis; Lysine biosynthesis; Arginine and proline metabolism; Histidine metabolism; Glutathione metabolism; Amino sugar and nucleotide sugar metabolism; Pyruvate metabolism; Glyoxylate and dicarboxylate metabolism; Butanoate metabolism; C5-Branched dibasic acid metabolism; Nicotinate and nicotinamide metabolism; Pantothenate and CoA biosynthesis; Porphyrin metabolism; Nitrogen metabolism
